Cell wall polysaccharide biosynthesis in Mycolicibacterium pulveris

Class: Cell wall biogenesis. Proteins placed by automatic annotation (unreviewed entries).

Other members. Genes: aftA (MPUL_25860, A0A7I7UIX5)
